Organism: Cucumis sativus L.
Source: MapMan bin assignment (PLAZA 5.0)

Genes assigned to this bin (1):
- CsaV3_2G007740

MapMan bin: Protein translocation > nucleus > nucleocytoplasmic transport > nuclear pore complex (NPC) > outer ring > scaffold nucleoporin (NUP43)
Identifier: 23.5.1.1.1.6
Parent bin: Protein translocation > nucleus > nucleocytoplasmic transport > nuclear pore complex (NPC) > outer ring
